One subsystem of 1755241.3 (emmamglass/ProbioticsAndWomensHealth), a genome-scale metabolic model of Anaerococcus nagyae: 6 reactions and 8 genes.
The model file names no subsystems; reactions are grouped by the subsystem or pathway that their identifiers have in BiGG, VMH, KEGG or MetaCyc, so a group may be only a fragment of its pathway.
Identifiers like caqu:CAQU_03365 are KEGG genes, often of other species, which seem to stand in for this genome's matching genes.

1. Malonyl-Coa:Pyruvate Carboxytransferase, EC 2.1.3.1
   Pyruvate + Malonyl-CoA ⇌ Oxaloacetate + Acetyl-CoA  (cytosol)
   Genes: caqu:CAQU_03365

2. ATP:propanoate phosphotransferase, EC 2.7.2.1, 2.7.2.15
   Propionate + ATP ⇌ Propionyl phosphate + ADP  (cytosol)
   Genes: apr:Apre_0655

3. PTAALT-RXN, EC 2.3.1.-, 2.3.1.222, 2.3.1.8
   Phosphate + Propionyl-CoA ⇌ CoA + Propionyl phosphate  (cytosol)
   Genes: apr:Apre_1724

4. 2-Hydroxybutyrate:NAD+ oxidoreductase, EC 1.1.1.27
   2-Hydroxybutyrate + NAD ⇌ NADH + H+ + 2-Oxobutyrate  (cytosol)
   Genes: apr:Apre_1065 or eav:EH197_12200

5. Lactoyl-Coa:Propanoate Coa-Transferase, EC 2.8.3.-, 2.8.3.1
   Lactoyl-CoA + Propionate ⇌ Propionyl-CoA + L-Lactate  (cytosol)
   Genes: cdrk:B9W14_06535

6. Lactoyl-CoA hydro-lyase, EC 4.2.1.54
   Lactoyl-CoA ⇌ H2O + Acrylyl-CoA  (cytosol)
   Genes: fnf:BSQ88_08505 or cno:NT01CX_2368

Genes: caqu:CAQU_03365, apr:Apre_0655, apr:Apre_1065, eav:EH197_12200, apr:Apre_1724, cdrk:B9W14_06535, fnf:BSQ88_08505, cno:NT01CX_2368

Subsystem: Propanoate metabolism